Organism: Semnornis frantzii. Proteins placed by automatic annotation (unreviewed entries).

Sub-pathway: L-ascorbate from UDP-alpha-D-glucuronate
Step 4 of 4: L-gulonolactone oxidase (EC 1.1.3.8). Genes: Gulo (SEMFRA_R01513, A0A7L2I3P7)
  L-gulono-1,4-lactone + O2 = L-ascorbate + H2O2 + H(+) [RHEA:32363]

Pathway: L-ascorbate biosynthesis via UDP-alpha-D-glucuronate pathway (cofactor biosynthesis) in Semnornis frantzii.
